A KEGG organism pathway
Organism: Yersinia fenwicki NZRM 4767
Derived from the reference map by orthology, which does not show that the pathway is active here.
Only part of this genome's gene assignments is listed here.

[Reaction sequence 1 (genes listed for only part of it)]
1) L-Aspartate => 4-Phospho-L-aspartate. ATP + L-Aspartate <=> ADP + 4-Phospho-L-aspartate (R00480, EC 2.7.2.4). Catalysed by aspartate kinase: lysC (ACF3VQ_01515); bifunctional aspartokinase / homoserine dehydrogenase 1: thrA (ACF3VQ_17685).
2) 4-Phospho-L-aspartate => L-Aspartate 4-semialdehyde. L-Aspartate 4-semialdehyde + Orthophosphate + NADP+ <=> 4-Phospho-L-aspartate + NADPH + H+ (R02291, EC 1.2.1.11). Catalysed by aspartate-semialdehyde dehydrogenase: asd (ACF3VQ_00785).
3) L-Aspartate 4-semialdehyde <=> L-Homoserine. L-Homoserine + NAD+ <=> L-Aspartate 4-semialdehyde + NADH + H+ (R01773, EC 1.1.1.3). Catalysed by bifunctional aspartokinase / homoserine dehydrogenase 1: thrA. Alternatively: L-Homoserine + NADP+ <=> L-Aspartate 4-semialdehyde + NADPH + H+ (R01775, EC 1.1.1.3). Catalysed by bifunctional aspartokinase / homoserine dehydrogenase 1: thrA.
4) L-Homoserine <=> O-Succinyl-L-homoserine. Reaction R01777.
5) O-Succinyl-L-homoserine => L-Cystathionine. Reaction R03260.
6) From the product of step 3: L-Homoserine => O-Phospho-L-homoserine. ATP + L-Homoserine <=> ADP + O-Phospho-L-homoserine (R01771, EC 2.7.1.39). Catalysed by homoserine kinase: thrB (ACF3VQ_17680).
7) O-Phospho-L-homoserine => L-Cystathionine. Reaction R13363.
8) L-Cystathionine => L-Homocysteine. L-Cystathionine + H2O <=> L-Homocysteine + Ammonia + Pyruvate (R01286, EC 4.4.1.13). Catalysed by cysteine-S-conjugate beta-lyase: metC (ACF3VQ_02810).
9) L-Homocysteine => L-Methionine. 5-Methyltetrahydropteroyltri-L-glutamate + L-Homocysteine <=> Tetrahydropteroyltri-L-glutamate + L-Methionine (R04405, EC 2.1.1.14). Catalysed by 5-methyltetrahydropteroyltriglutamate--homocysteine methyltransferase: metE (ACF3VQ_19775).

[Further reactions]
- L-Methionine => S-Adenosyl-L-methionine. Orthophosphate + Diphosphate + S-Adenosyl-L-methionine <=> ATP + L-Methionine + H2O (R00177, EC 2.5.1.6). Catalysed by S-adenosylmethionine synthetase: metK (ACF3VQ_03875).
- 5'-Methylthioadenosine => 5-Methylthio-D-ribose. 5'-Methylthioadenosine + H2O <=> Adenine + 5-Methylthio-D-ribose (R01401, EC 3.2.2.9). Catalysed by adenosylhomocysteine nucleosidase: mtnN (ACF3VQ_17025).
- 5-Methylthio-D-ribose => S-Methyl-5-thio-D-ribose 1-phosphate. ATP + 5-Methylthio-D-ribose <=> ADP + S-Methyl-5-thio-D-ribose 1-phosphate (R04143, EC 2.7.1.100). Catalysed by 5-methylthioribose kinase: mtnK (ACF3VQ_15805).
- S-Methyl-5-thio-D-ribose 1-phosphate <=> S-Methyl-5-thio-D-ribulose 1-phosphate (R04420, EC 5.3.1.23). Catalysed by methylthioribose-1-phosphate isomerase: mtnA (ACF3VQ_15810).
- S-Adenosyl-L-homocysteine => S-Ribosyl-L-homocysteine. S-Adenosyl-L-homocysteine + H2O <=> S-Ribosyl-L-homocysteine + Adenine (R00194, EC 3.2.2.9). Catalysed by adenosylhomocysteine nucleosidase: mtnN.
- L-Serine <=> O-Acetyl-L-serine. L-Serine + Acetyl-CoA <=> O-Acetyl-L-serine + CoA (R00586, EC 2.3.1.30). Catalysed by serine O-acetyltransferase: cysE (ACF3VQ_20660).
- (S)-2-Aminobutanoate => gamma-L-Glutamyl-L-2-aminobutyrate. ATP + L-Glutamate + (S)-2-Aminobutanoate <=> ADP + Orthophosphate + gamma-L-Glutamyl-L-2-aminobutyrate (R10993, EC 6.3.2.2). Catalysed by glutamate---cysteine ligase: gshA (ACF3VQ_16085).
- L-Cysteine <=> Pyruvate. L-Cysteine + H2O <=> Hydrogen sulfide + Pyruvate + Ammonia (R00782, EC 4.4.1.13). Catalysed by cysteine-S-conjugate beta-lyase: metC.
- L-Cystine => Thiocysteine. L-Cystine + H2O <=> Pyruvate + Ammonia + Thiocysteine (R02408, EC 4.4.1.13). Catalysed by cysteine-S-conjugate beta-lyase: metC.
- O-Phospho-L-serine <=> 3-Phosphonooxypyruvate. O-Phospho-L-serine + 2-Oxoglutarate <=> 3-Phosphonooxypyruvate + L-Glutamate (R04173, EC 2.6.1.52). Catalysed by phosphoserine aminotransferase: serC (ACF3VQ_07800).
- O-Acetyl-L-serine => S-Sulfo-L-cysteine. O-Acetyl-L-serine + Thiosulfate <=> S-Sulfo-L-cysteine + Acetate (R03132, EC 2.5.1.144). Catalysed by S-sulfo-L-cysteine synthase (O-acetyl-L-serine-dependent): cysM (ACF3VQ_06135).

Name of this pathway: Cysteine and methionine metabolism - Yersinia fenwicki NZRM 4767
KEGG pathway yfe00270
Class: Metabolism > Amino acid metabolism
